Riboflavin biosynthesis in Lampropedia cohaerens

Class: Cofactor biosynthesis. Proteins placed by automatic annotation (unreviewed entries).

Sub-pathway: 2-hydroxy-3-oxobutyl phosphate from D-ribulose 5-phosphate
Step 1 of 1: 3,4-dihydroxy-2-butanone-4-phosphate synthase (EC 4.1.99.12). Genes: ribB (AAV94_07420, A0A0U1PZP1)
  D-ribulose 5-phosphate = (2S)-2-hydroxy-3-oxobutyl phosphate + formate + H(+) [RHEA:18457]

Sub-pathway: 5-amino-6-(D-ribitylamino)uracil from GTP
Step 2 of 4: diaminohydroxyphosphoribosylaminopyrimidine deaminase (EC 3.5.4.26); 5-amino-6-(5-phosphoribosylamino)uracil reductase (EC 1.1.1.193). Genes: AAV94_10220 (A0A0U1PYD2)
  2,5-diamino-6-hydroxy-4-(5-phosphoribosylamino)-pyrimidine + H2O + H(+) = 5-amino-6-(5-phospho-D-ribosylamino)uracil + NH4(+) [RHEA:21868]
  5-amino-6-(5-phospho-D-ribitylamino)uracil + NADP(+) = 5-amino-6-(5-phospho-D-ribosylamino)uracil + NADPH + H(+) [RHEA:17845]

Sub-pathway: riboflavin from 2-hydroxy-3-oxobutyl phosphate and 5-amino-6-(D-ribitylamino)uracil
Step 1 of 2: 6,7-dimethyl-8-ribityllumazine synthase (EC 2.5.1.78). Genes: ribH (AAV94_07415, A0A0U1PZV0)
  (2S)-2-hydroxy-3-oxobutyl phosphate + 5-amino-6-(D-ribitylamino)uracil = 6,7-dimethyl-8-(1-D-ribityl)lumazine + phosphate + 2 H2O + H(+) [RHEA:26152]
